Isopentenyl diphosphate biosynthesis via mevalonate pathway in Gossypium aridum

Class: Isoprenoid biosynthesis. Proteins placed by automatic annotation (unreviewed entries).

Sub-pathway: isopentenyl diphosphate from (R)-mevalonate
Step 1 of 3: mevalonate kinase (EC 2.7.1.36). Genes: Goari_015146 (A0A7J8XJZ5), Goari_022532 (A0A7J8YR46)
  (R)-mevalonate + ATP = (R)-5-phosphomevalonate + ADP + H(+) [RHEA:17065]
